Organism: Shinella zoogloeoides. Proteins placed by automatic annotation (unreviewed entries).

Other members. Genes: efp (GR156_13890, A0A6N8TG55)

Pathway: polypeptide chain elongation (protein biosynthesis) in Shinella zoogloeoides.
